# Protein biosynthesis > cytosolic ribosome > small subunit (SSU) > SSU proteome > RPS16 component

Organism: Cyanidioschyzon merolae
Source: MapMan bin assignment (Mercator4 X4, Ensembl Plants 39)

Genes assigned to this bin (1):
- CYME_CMP007C (40S ribosomal protein S16)

Identifier: 17.1.2.1.18
Parent bin: Protein biosynthesis > cytosolic ribosome > small subunit (SSU) > SSU proteome
